Mycobactin biosynthesis in Streptomyces stelliscabiei

Class: Siderophore biosynthesis. Proteins placed by automatic annotation (unreviewed entries).

Other members. Genes: H4687_003641 (A0A8I0P5J9), H4687_006818 (A0A8I0PDG8), H4687_004544 (A0A8I0TQX7)
